Methylerythritol phosphate pathway

Organism: Nymphaea colorata
Source: Plant Reactome R-NCO-1119464; GO: isopentenyl diphosphate biosynthetic process, methylerythritol phosphate pathway (GO:0019288)

Inferred computationally, by protein orthology, from the curated rice pathway; names of forms and residue numbers follow that pathway's proteins.

Parent pathway: Cofactor biosyntheses

Steps, following the curated links (steps without a link are placed after those that make their inputs):

Step 1: 1-deoxy-D-xylulose-5-phosphate synthase
Equation: GA3P + PYR → 1-deoxy-D-xylulose 5-phosphate + CO2
Takes place in: plastid stroma
Enzyme or catalyst: 1-deoxy-D-xylulose-5-phosphate synthase, 1-deoxy-D-xylulose-5-phosphate synthase activity (EC 2.2.1.7)
Where:
  GA3P = D-glyceraldehyde 3-phosphate(2-)
  PYR = pyruvate
  1-deoxy-D-xylulose-5-phosphate synthase = any of NC5G0161860, NC6G0254300

Step 2: 2-C-methyl-D-erythritol-4-phosphate+NADP+->1-deoxy-D-xylulose 5-phosphate+NADPH
Equation: 1-deoxy-D-xylulose 5-phosphate + NADPH → 2-C-methyl-D-erythritol-4-phosphate + NADP+
Takes place in: plastid stroma
Enzyme or catalyst: NC9G0146450, 1-deoxy-D-xylulose-5-phosphate reductoisomerase activity (EC 1.1.1.267)
Where:
  2-C-methyl-D-erythritol-4-phosphate = 2-C-methyl-D-erythritol 4-(dihydrogen phosphate)
Follows, from another pathway: 1-deoxy-D-xylulose-5-phosphate synthase (in Pyridoxal 5'-phosphate biosynthesis)
Next: step 3

Step 3: 2-C-methyl-D-erythritol 4-phosphate cytidylyltransferase
Equation: 2-C-methyl-D-erythritol-4-phosphate + CTP → 4-(cytidine 5'-diphospho)-2-C-methyl-D-erythritol + PPi
Takes place in: plastid stroma
Enzyme or catalyst: NC7G0292660, 2-C-methyl-D-erythritol 4-phosphate cytidylyltransferase activity (EC 2.7.7.60)
Where:
  4-(cytidine 5'-diphospho)-2-C-methyl-D-erythritol = 4-CDP-2-C-methyl-D-erythritol
Next: step 4

Step 4: 4-(cytidine 5'-diphospho)-2-C-methyl-D-erythritol kinase
Equation: 4-(cytidine 5'-diphospho)-2-C-methyl-D-erythritol + ATP → 2-phospho-4-(cytidine 5'-diphospho)-2-C-methyl-D-erythritol + ADP
Takes place in: plastid stroma
Enzyme or catalyst: NC1G0182510, 4-(cytidine 5'-diphospho)-2-C-methyl-D-erythritol kinase activity (EC 2.7.1.148)
Where:
  2-phospho-4-(cytidine 5'-diphospho)-2-C-methyl-D-erythritol = 4-CDP-2-C-methyl-D-erythritol 2-phosphate
Next: step 5

Step 5: 2-C-methyl-D-erythritol 2,4-cyclodiphosphate synthase
Equation: 2-phospho-4-(cytidine 5'-diphospho)-2-C-methyl-D-erythritol → 2-C-methyl-D-erythritol-2,4-cyclodiphosphate + cytidine 5'-monophosphate
Takes place in: plastid stroma
Enzyme or catalyst: 2-C-methyl-D-erythritol 2,4-cyclodiphosphate synthase., 2-C-methyl-D-erythritol 2,4-cyclodiphosphate synthase activity (EC 4.6.1.12)
Where:
  2-C-methyl-D-erythritol-2,4-cyclodiphosphate = 2-C-methyl-D-erythritol 2,4-cyclic diphosphate
  2-C-methyl-D-erythritol 2,4-cyclodiphosphate synthase. = any of NC9G0275390, NC9G0168660
Next: step 6

Step 6: 1-hydroxy-2-methyl-2-(E)-butenyl 4-diphosphate+H2O+a protein disulfide->2-C-methyl-D-erythritol-2,4-cyclodiphosphate+a protein dithiol
Equation: 2-C-methyl-D-erythritol-2,4-cyclodiphosphate + a protein dithiol → 1-hydroxy-2-methyl-2-(E)-butenyl 4-diphosphate + a protein disulfide + H2O
Takes place in: plastid stroma
Enzyme or catalyst: NC12G0249050, oxidoreductase activity, acting on CH or CH2 groups, disulfide as acceptor (EC 1.17.4)
Where:
  a protein dithiol = protein dithiol
  1-hydroxy-2-methyl-2-(E)-butenyl 4-diphosphate = (2E)-4-hydroxy-3-methylbut-2-en-1-yl diphosphate
  a protein disulfide = protein disulfide

Step 7: 1-hydroxy-2-methyl-2-(E)-butenyl 4-diphosphate+NAD(P)H+H+->delta3-isopentenyl-PP+NAD(P)++H2O
Equation: 1-hydroxy-2-methyl-2-(E)-butenyl 4-diphosphate + NAD(P)H + H+ → IPPP + H2O + NAD(P)+
Takes place in: plastid stroma
Enzyme or catalyst: Homologues of 4-hydroxy-3-methylbut-2-enyl diphosphate reductase (LOC_OS03G52170.1), 4-hydroxy-3-methylbut-2-enyl diphosphate reductase activity (EC 1.17.7.4)
Where:
  NAD(P)H = any of NADH, NADPH
  IPPP = isopentenyl diphosphate(3-)
  NAD(P)+ = any of NAD+, NADP+
  Homologues of 4-hydroxy-3-methylbut-2-enyl diphosphate reductase (LOC_OS03G52170.1) = any of NC4G0011620, NC3G0221460
Next: step 8
Leads on, in another pathway, to: isopentenyl-diphosphate delta-isomerase (in Mevalonate pathway)

Step 8: Isopentenyl-diphosphate delta-isomerase
Equation: IPPP → DMAPP
Takes place in: plastid stroma
Where:
  DMAPP = prenyl diphosphate
Follows, from another pathway: diphosphomevalonate decarboxylase (in Mevalonate pathway)

Step 9: 1-hydroxy-2-methyl-2-(E)-butenyl 4-diphosphate+NAD(P)H+H+->dimethylallyl-PP+NAD(P)++H2O
Equation: 1-hydroxy-2-methyl-2-(E)-butenyl 4-diphosphate + NAD(P)H + H+ → DMAPP + NAD(P)+ + H2O
Takes place in: plastid stroma
Enzyme or catalyst: Homologues of 4-hydroxy-3-methylbut-2-enyl diphosphate reductase (LOC_OS03G52170.1), 4-hydroxy-3-methylbut-2-enyl diphosphate reductase activity (EC 1.17.7.4)

Genes (10): NC12G0249050, NC1G0182510, NC3G0221460, NC4G0011620, NC5G0161860, NC6G0254300, NC7G0292660, NC9G0146450, NC9G0168660, NC9G0275390